A KEGG organism pathway
Organism: Anaerococcus prevotii (Prokaryotes > Bacteria > other Bacillota > Anaerococcus)
The steps and any description are KEGG's general ones. This genome's genes are matched to them by orthology.

Reaction sequence 1:
1) L-Serine => O-Acetyl-L-serine. L-Serine + Acetyl-CoA <=> O-Acetyl-L-serine + CoA (R00586, EC 2.3.1.30). Catalysed by serine O-acetyltransferase: Apre_0954.
2) O-Acetyl-L-serine + Hydrogen sulfide => L-Cysteine. O-Acetyl-L-serine + Hydrogen sulfide <=> L-Cysteine + Acetate (R00897, EC 2.5.1.47). Catalysed by cysteine synthase: Apre_0955.

Further reactions:
- 3'-Phosphoadenylyl sulfate => Adenylyl sulfate. 3'-Phosphoadenylyl sulfate + H2O <=> Adenylyl sulfate + Orthophosphate (R00508, EC 3.1.3.7). Catalysed by bifunctional oligoribonuclease and PAP phosphatase NrnA: Apre_0611.
- L-Homoserine => O-Succinyl-L-homoserine. Succinyl-CoA + L-Homoserine <=> CoA + O-Succinyl-L-homoserine (R01777, EC 2.3.1.46). Catalysed by homoserine O-succinyltransferase/O-acetyltransferase: Apre_0280.

Other genes on the map:
- Apre_0526: ABC-type nitrate/sulfonate/bicarbonate transport systems periplasmic components-like protein [K15553]
- Apre_0527: binding-protein-dependent transport systems inner membrane component [K15554]
- Apre_0528: ABC transporter related [K15555; EC 7.6.2.14]

Name of this pathway: Sulfur metabolism - Anaerococcus prevotii
KEGG pathway apr00920
Class: Metabolism > Energy metabolism

Modules complete in this genome:
- Cysteine biosynthesis, serine => cysteine (M00021)
